L-methionine biosynthesis via salvage pathway in Methyloceanibacter stevinii

Class: Amino-acid biosynthesis. Proteins placed by automatic annotation (unreviewed entries).

Sub-pathway: S-methyl-5-thio-alpha-D-ribose 1-phosphate from S-methyl-5'-thioadenosine (phosphorylase route)
Step 1 of 1: S-methyl-5'-thioadenosine phosphorylase (EC 2.4.2.28). Genes: mtnP (AUC70_13680, A0A1E3VTI9)
  S-methyl-5'-thioadenosine + phosphate = 5-(methylsulfanyl)-alpha-D-ribose 1-phosphate + adenine [RHEA:11852]

Sub-pathway: L-methionine from S-methyl-5-thio-alpha-D-ribose 1-phosphate
Step 1 of 6: S-methyl-5-thioribose-1-phosphate isomerase (EC 5.3.1.23). Genes: mtnA (AUC70_13690, A0A1E3VTJ1)
  5-(methylsulfanyl)-alpha-D-ribose 1-phosphate = 5-(methylsulfanyl)-D-ribulose 1-phosphate [RHEA:19989]
  5-deoxy-alpha-D-ribose 1-phosphate = 5-deoxy-D-ribulose 1-phosphate [RHEA:61296]
